AGORA2 Proteus mirabilis AOUC 001: Beta-alanine metabolism
Organism: Proteus mirabilis AOUC 001
4 reactions and 3 genes.
Reactions are grouped by the subsystem they have in other AGORA2 strains.

- 4-Aminobutanal + H2O + NAD+ => 4-Aminobutanoate + 2 H+ + NADH in the cytoplasm. Aminobutyraldehyde Dehydrogenase (EC 1.2.1.-, 1.2.1.19, 1.2.1.3), encoded by Proteus_mirabilis_AOUC_001__.RAST.CDS.856 or Proteus_mirabilis_AOUC_001__.RAST.CDS.40.
- 4-Aminobutanal + H2O + NADP+ <=> 4-Aminobutanoate + 2 H+ + NADPH in the cytoplasm. 4-Aminobutyraldehyde:nad[c]+ oxidoreductase (EC 1.2.1.3), encoded by Proteus_mirabilis_AOUC_001__.RAST.CDS.40 or Proteus_mirabilis_AOUC_001__.RAST.CDS.856.
- L-aspartate + H+ => beta-alanine + CO2 in the cytoplasm. Aspartate 1-Decarboxylase (EC 4.1.1.11, 4.1.1.15), encoded by Proteus_mirabilis_AOUC_001__.RAST.CDS.3148.
- beta-Aminopropion aldehyde + H2O + NAD+ => beta-alanine + 2 H+ + NADH in the cytoplasm. Beta-Aminopropion Aldehyde:NAD+ Oxidoreductase, encoded by Proteus_mirabilis_AOUC_001__.RAST.CDS.856 or Proteus_mirabilis_AOUC_001__.RAST.CDS.40.

Genes: Proteus_mirabilis_AOUC_001__.RAST.CDS.856, Proteus_mirabilis_AOUC_001__.RAST.CDS.40, Proteus_mirabilis_AOUC_001__.RAST.CDS.3148